# Lipid metabolism > lipid degradation > phospholipase activities

Organism: Solanum lycopersicum
Source: MapMan bin assignment (PLAZA 5.0)

Lipid metabolism > lipid degradation > phospholipase activities > phospholipase A1 activities (32):
LOC101243895 LOC101245616 Solyc01g090220.4 LOC101268214 LOC101267144 Solyc09g065890.4 LOC101262157 Solyc12g036490.3 LOC101246277 LOC101261798 LOC101249983 LOC101245704 LOC101247684 LOC101259122 Solyc09g098460.1 Solyc08g023420.3 LOC101249094 Solyc02g077140.3 LOC101244514 LOC101250566 LOC101268830 LOC101250856 LOC101249701 Solyc10g038170.1 LOC101252657
Solyc08g007225.1 Solyc05g053910.1 LOC101248261 LOC101245561 LOC101250271 LOC101243853 Solyc02g077110.3

Lipid metabolism > lipid degradation > phospholipase activities > phospholipase A2 activities (18):
LOC101245708, LOC101249694, LOC101252788, LOC101253106, LOC101254161, LOC101254204, LOC101257105, LOC101257235, LOC101262079, LOC101268154, Solyc02g065090.4, Solyc03g044710.4, Solyc04g079210.3, Solyc04g079240.3, Solyc04g079250.3, Solyc04g079260.3, Solyc07g032220.3, Solyc08g006850.4

Lipid metabolism > lipid degradation > phospholipase activities > phospholipase C activities (3):
LOC101259566, LOC101248078, LOC101244700

Lipid metabolism > lipid degradation > phospholipase activities > phospholipase D activities (14):
Solyc10g017650.3, PLDa2, Solyc02g061850.4, PLDb1, LOC101253987, LOC101246303, LOC101245304, Solyc01g091910.4, LOC101264680, PLDa1, LOC101264185, TPLD, LOC101265364, LOC101248969

Identifier: 5.7.2
Parent bin: Lipid metabolism > lipid degradation
Child terms with annotated genes: Lipid metabolism > lipid degradation > phospholipase activities > phospholipase A1 activities (32); Lipid metabolism > lipid degradation > phospholipase activities > phospholipase A2 activities (18); Lipid metabolism > lipid degradation > phospholipase activities > phospholipase C activities (3); Lipid metabolism > lipid degradation > phospholipase activities > phospholipase D activities (14)
